Pathway: Pyruvate metabolism - Actinoplanes friuliensis
KEGG pathway afs00620
Organism: Actinoplanes friuliensis (Prokaryotes > Bacteria > Actinomycetota > Actinoplanes)
The steps and any description are KEGG's general ones. This genome's genes are matched to them by orthology.
Class: Metabolism > Carbohydrate metabolism

Pyruvate oxidation, pyruvate => acetyl-CoA (module M00307, complete in this genome)
(1) Pyruvate + Thiamin diphosphate => 2-(alpha-Hydroxyethyl)thiamine diphosphate. Pyruvate + Thiamin diphosphate <=> 2-(alpha-Hydroxyethyl)thiamine diphosphate + CO2 (R00014, EC 1.2.4.1). Catalysed by pyruvate dehydrogenase E1 component: aceE (AFR_08765).
(2) 2-(alpha-Hydroxyethyl)thiamine diphosphate + Enzyme N6-(lipoyl)lysine <=> [Dihydrolipoyllysine-residue acetyltransferase] S-acetyldihydrolipoyllysine + Thiamin diphosphate (R03270, EC 1.2.4.1). Catalysed by pyruvate dehydrogenase E1 component: aceE.
(3) [Dihydrolipoyllysine-residue acetyltransferase] S-acetyldihydrolipoyllysine <=> Acetyl-CoA + Enzyme N6-(dihydrolipoyl)lysine. Acetyl-CoA + Enzyme N6-(dihydrolipoyl)lysine <=> CoA + [Dihydrolipoyllysine-residue acetyltransferase] S-acetyldihydrolipoyllysine (R02569, EC 2.3.1.12). Catalysed by pyruvate dehydrogenase E2 component (dihydrolipoyllysine-residue acetyltransferase): AFR_09255.
  Alternative to steps 1-3: Pyruvate => Acetyl-CoA. Pyruvate + CoA + NAD+ <=> Acetyl-CoA + CO2 + NADH + H+ (R00209, EC 1.2.1.104). Catalysed by pyruvate dehydrogenase E1 component: aceE; dihydrolipoyl dehydrogenase: AFR_09260, AFR_25210; pyruvate dehydrogenase E2 component (dihydrolipoyllysine-residue acetyltransferase): AFR_09255. Alternatively: 2 Reduced ferredoxin + Acetyl-CoA + CO2 + 2 H+ <=> 2 Oxidized ferredoxin + Pyruvate + CoA (R01196, EC 1.2.7.11). Catalysed by 2-oxoglutarate/2-oxoacid ferredoxin oxidoreductase subunit alpha: AFR_40125; 2-oxoglutarate/2-oxoacid ferredoxin oxidoreductase subunit beta: AFR_40130.
(4) Enzyme N6-(dihydrolipoyl)lysine <=> Enzyme N6-(lipoyl)lysine. Enzyme N6-(dihydrolipoyl)lysine + NAD+ <=> Enzyme N6-(lipoyl)lysine + NADH + H+ (R07618, EC 1.8.1.4). Catalysed by dihydrolipoyl dehydrogenase: AFR_09260, AFR_25210.

Phosphate acetyltransferase-acetate kinase pathway, acetyl-CoA => acetate (module M00579, complete in this genome)
(1) Acetyl-CoA <=> Acetyl phosphate. Acetyl-CoA + Orthophosphate <=> CoA + Acetyl phosphate (R00230, EC 2.3.1.8). Catalysed by phosphate acetyltransferase: AFR_37995.
(2) Acetyl phosphate <=> Acetate. ATP + Acetate <=> ADP + Acetyl phosphate (R00315, EC 2.7.2.1). Catalysed by acetate kinase: AFR_38000.

CAM (Crassulacean acid metabolism), dark (module M00168, complete in this genome)
(1) Phosphoenolpyruvate + CO2 => Oxaloacetate. Orthophosphate + Oxaloacetate <=> H2O + Phosphoenolpyruvate + CO2 (R00345, EC 4.1.1.31). Catalysed by phosphoenolpyruvate carboxylase: AFR_05255.
(2) Oxaloacetate <=> (S)-Malate. (S)-Malate + NAD+ <=> Oxaloacetate + NADH + H+ (R00342, EC 1.1.1.37). Catalysed by malate dehydrogenase: AFR_05125.

Further reactions
  Pyruvate <=> Phosphoenolpyruvate. ATP + Pyruvate + Orthophosphate <=> AMP + Phosphoenolpyruvate + Diphosphate (R00206, EC 2.7.9.1). Catalysed by pyruvate, orthophosphate dikinase: AFR_33180.
  Phosphoenolpyruvate => Pyruvate. ATP + Pyruvate <=> ADP + Phosphoenolpyruvate (R00200, EC 2.7.1.40). Catalysed by pyruvate kinase: AFR_10365.
  Acetate <=> Acetyl adenylate. ATP + Acetate <=> Diphosphate + Acetyl adenylate (R00316, EC 6.2.1.1). Catalysed by acetyl-CoA synthetase: AFR_01815, AFR_34690.
  Acetyl adenylate <=> Acetyl-CoA. Acetyl adenylate + CoA <=> AMP + Acetyl-CoA (R00236, EC 6.2.1.1). Catalysed by acetyl-CoA synthetase: AFR_01815, AFR_34690.
  Acetyl-CoA => Acetoacetyl-CoA. 2 Acetyl-CoA <=> CoA + Acetoacetyl-CoA (R00238, EC 2.3.1.9). Catalysed by acetyl-CoA C-acetyltransferase: AFR_37210, AFR_05410.
  Acetyl-CoA => (S)-Malate. (S)-Malate + CoA <=> Acetyl-CoA + H2O + Glyoxylate (R00472, EC 2.3.3.9). Catalysed by malate synthase: AFR_31520, AFR_25795.
  (S)-Malate <=> Pyruvate. (S)-Malate + NAD+ <=> Pyruvate + CO2 + NADH + H+ (R00214, EC 1.1.1.38). Catalysed by malate dehydrogenase (oxaloacetate-decarboxylating): AFR_29280, AFR_38020, AFR_35540.
  Pyruvate => Acetate. Pyruvate + Ubiquinone + H2O <=> Acetate + Ubiquinol + CO2 (R03145, EC 1.2.5.1). Catalysed by pyruvate dehydrogenase (quinone): AFR_14180.
  Acetyl-CoA => Malonyl-CoA. ATP + Acetyl-CoA + HCO3- <=> ADP + Orthophosphate + Malonyl-CoA (R00742, EC 6.4.1.2). Catalysed by acetyl-CoA carboxylase, biotin carboxylase subunit: AFR_00170; acetyl-CoA carboxylase biotin carboxyl carrier protein: AFR_38110; acetyl-CoA/propionyl-CoA/long-chain acyl-CoA carboxylase, biotin carboxylase, biotin carboxyl carrier protein: AFR_39385.
  Acetyl-CoA => alpha-Isopropylmalate. alpha-Isopropylmalate + CoA <=> Acetyl-CoA + 3-Methyl-2-oxobutanoic acid + H2O (R01213, EC 2.3.3.13). Catalysed by 2-isopropylmalate synthase: AFR_36835, AFR_41755.
  Phosphoenolpyruvate => Pyruvate. Nucleoside triphosphate + Pyruvate <=> NDP + Phosphoenolpyruvate (R02320, EC 2.7.1.40). Catalysed by pyruvate kinase: AFR_10365.
  Oxaloacetate <=> Phosphoenolpyruvate. GTP + Oxaloacetate <=> GDP + Phosphoenolpyruvate + CO2 (R00431, EC 4.1.1.32). Catalysed by phosphoenolpyruvate carboxykinase (GTP): AFR_39290.
  Oxaloacetate <=> Phosphoenolpyruvate. ITP + Oxaloacetate <=> IDP + Phosphoenolpyruvate + CO2 (R00726, EC 4.1.1.32). Catalysed by phosphoenolpyruvate carboxykinase (GTP): AFR_39290.
  (S)-Malate <=> Fumarate. (S)-Malate <=> Fumarate + H2O (R01082, EC 4.2.1.2). Catalysed by fumarate hydratase, class I: AFR_41135; fumarate hydratase, class II: fumC2 (AFR_41115), fumC1 (AFR_29285).
  Ethanol <=> Acetaldehyde. Ethanol + NADP+ <=> Acetaldehyde + NADPH + H+ (R00746, EC 1.1.1.2). Catalysed by alcohol dehydrogenase (NADP+): AFR_15110.
  Acetaldehyde <=> Acetyl-CoA. Acetaldehyde + CoA + NAD+ <=> Acetyl-CoA + NADH + H+ (R00228, EC 1.2.1.10). Catalysed by acetaldehyde dehydrogenase: AFR_23750.
  Acetaldehyde <=> Acetate. Acetaldehyde + NAD+ + H2O <=> Acetate + NADH + H+ (R00710, EC 1.2.1.3). Catalysed by aldehyde dehydrogenase (NAD+): AFR_39505, AFR_38975.
  Acetaldehyde <=> Acetate. Acetaldehyde + NADP+ + H2O <=> Acetate + NADPH + H+ (R00711, EC 1.2.1.-). Catalysed by aldehyde dehydrogenase: AFR_05700.
  Ethanol <=> Acetaldehyde. Ethanol + NAD+ <=> Acetaldehyde + NADH + H+ (R00754, EC 1.1.1.1). Catalysed by S-(hydroxymethyl)glutathione dehydrogenase / alcohol dehydrogenase: AFR_38970; alcohol dehydrogenase, propanol-preferring: AFR_08615.
  (R)-S-Lactoylglutathione => (R)-Lactate. (R)-S-Lactoylglutathione + H2O <=> Glutathione + (R)-Lactate (R01736, EC 3.1.2.6). Catalysed by hydroxyacylglutathione hydrolase: AFR_31020.
  Ethanol <=> Acetaldehyde. Ethanol + 2 Ferricytochrome c <=> 2 Ferrocytochrome c + Acetaldehyde + 2 H+ (R05198, EC 1.1.2.8). Catalysed by alcohol dehydrogenase (cytochrome c): AFR_41200.

Modules complete in this genome
  Phosphate acetyltransferase-acetate kinase pathway, acetyl-CoA => acetate (M00579)
  CAM (Crassulacean acid metabolism), dark (M00168)
  Pyruvate oxidation, pyruvate => acetyl-CoA (M00307)
